Pentose phosphate pathway - Silurus meridionalis (southern catfish)
KEGG pathway smeo00030
Organism: Silurus meridionalis (southern catfish) (Eukaryotes > Animals > Fishes > Siluriformes)
Derived from the reference map by orthology, which does not show that the pathway is active here.
Class: Metabolism > Carbohydrate metabolism

Pentose phosphate pathway, non-oxidative phase, fructose-6P => ribose-5P (module M00007, complete in this genome)
1) D-Fructose 6-phosphate + D-Glyceraldehyde 3-phosphate <=> D-Erythrose 4-phosphate + D-Xylulose 5-phosphate (R01067, EC 2.2.1.1). Catalysed by transketolase: tkta (124400334).
2) D-Erythrose 4-phosphate + D-Fructose 6-phosphate <=> Sedoheptulose 7-phosphate + D-Glyceraldehyde 3-phosphate. Sedoheptulose 7-phosphate + D-Glyceraldehyde 3-phosphate <=> D-Erythrose 4-phosphate + D-Fructose 6-phosphate (R08575, EC 2.2.1.2). Catalysed by transaldolase: taldo1 (124395694).
3) Sedoheptulose 7-phosphate + D-Glyceraldehyde 3-phosphate <=> D-Ribose 5-phosphate + D-Xylulose 5-phosphate (R01641, EC 2.2.1.1). Catalysed by transketolase: tkta.
4) D-Xylulose 5-phosphate <=> D-Ribulose 5-phosphate. D-Ribulose 5-phosphate <=> D-Xylulose 5-phosphate (R01529, EC 5.1.3.1). Catalysed by ribulose-phosphate 3-epimerase: rpe (124382711).
5) D-Ribulose 5-phosphate <=> D-Ribose 5-phosphate. D-Ribose 5-phosphate <=> D-Ribulose 5-phosphate (R01056, EC 5.3.1.6). Catalysed by ribose 5-phosphate isomerase A: rpia (124402589).

Pentose phosphate pathway (Pentose phosphate cycle) (module M00004, partly present)
1) beta-D-Glucose 6-phosphate => D-Glucono-1,5-lactone 6-phosphate. beta-D-Glucose 6-phosphate + NADP+ <=> D-Glucono-1,5-lactone 6-phosphate + NADPH + H+ (R02736, EC 1.1.1.363, 1.1.1.49). Catalysed by glucose-6-phosphate 1-dehydrogenase: g6pd (124398953); hexose-6-phosphate dehydrogenase: h6pd (124384136). Alternatively: beta-D-Glucose 6-phosphate + NAD+ <=> D-Glucono-1,5-lactone 6-phosphate + NADH + H+ (R10907, EC 1.1.1.363). Catalysed by glucose-6-phosphate 1-dehydrogenase: g6pd.
2) D-Glucono-1,5-lactone 6-phosphate => 6-Phospho-D-gluconate. D-Glucono-1,5-lactone 6-phosphate + H2O <=> 6-Phospho-D-gluconate (R02035, EC 3.1.1.31). Catalysed by 6-phosphogluconolactonase: pgls (124376013); hexose-6-phosphate dehydrogenase: h6pd.
3) 6-Phospho-D-gluconate => D-Ribulose 5-phosphate. Reaction R01528 or R10221. No gene is listed for this step.
4) D-Ribulose 5-phosphate <=> D-Xylulose 5-phosphate. Reaction R01529 (rpe), as in step 4 of module M00007.
5) From the product of step 3: D-Ribulose 5-phosphate <=> D-Ribose 5-phosphate. Reaction R01056 (rpia), as in step 5 of module M00007.
6) D-Ribose 5-phosphate + D-Xylulose 5-phosphate <=> Sedoheptulose 7-phosphate + D-Glyceraldehyde 3-phosphate. Reaction R01641 (tkta), as in step 3 of module M00007.
7) Sedoheptulose 7-phosphate + D-Glyceraldehyde 3-phosphate <=> D-Erythrose 4-phosphate + D-Fructose 6-phosphate. Reaction R08575 (taldo1), as in step 2 of module M00007.
8) D-Erythrose 4-phosphate + D-Xylulose 5-phosphate <=> D-Fructose 6-phosphate + D-Glyceraldehyde 3-phosphate. Reaction R01067 (tkta), as in step 1 of module M00007.
9) D-Fructose 6-phosphate <=> alpha-D-Glucose 6-phosphate. alpha-D-Glucose 6-phosphate <=> D-Fructose 6-phosphate (R13199, EC 5.3.1.9). Catalysed by glucose-6-phosphate isomerase: gpia (124392733), gpib (124395329).
10) alpha-D-Glucose 6-phosphate <=> beta-D-Glucose 6-phosphate (R02739, EC 5.3.1.9). Catalysed by glucose-6-phosphate isomerase: gpia, gpib.

Further reactions
* D-Fructose 6-phosphate => D-Fructose 1,6-bisphosphate. ATP + D-Fructose 6-phosphate <=> ADP + D-Fructose 1,6-bisphosphate (R00756, EC 2.7.1.11). Catalysed by 6-phosphofructokinase 1: pfkla (124382822), pfkpa (124383982), pfklb (124391414).
* D-Fructose 1,6-bisphosphate <=> D-Glyceraldehyde 3-phosphate. D-Fructose 1,6-bisphosphate <=> Glycerone phosphate + D-Glyceraldehyde 3-phosphate (R01068, EC 4.1.2.13). Catalysed by fructose-bisphosphate aldolase, class I: aldob (124386349), aldoab (124389257), aldoca (124394683), aldocb (124397988).
* D-Ribose 5-phosphate <=> 5-Phospho-alpha-D-ribose 1-diphosphate. ATP + D-Ribose 5-phosphate <=> AMP + 5-Phospho-alpha-D-ribose 1-diphosphate (R01049, EC 2.7.6.1). Catalysed by ribose-phosphate pyrophosphokinase: 124378313, prps1a (124379195), 124386459, 124401132, 124401137.
* D-Fructose 1,6-bisphosphate => D-Fructose 6-phosphate. D-Fructose 1,6-bisphosphate + H2O <=> D-Fructose 6-phosphate + Orthophosphate (R00762, EC 3.1.3.11). Catalysed by fructose-1,6-bisphosphatase I: 124380590, fbp2 (124380653), 124380913.
* alpha-D-Glucose 6-phosphate <=> beta-D-Fructose 6-phosphate (R02740, EC 5.3.1.9). Catalysed by glucose-6-phosphate isomerase: gpia, gpib.
* D-Glycerate => 2-Phospho-D-glycerate. D-Glycerate + ATP <=> 2-Phospho-D-glycerate + ADP (R08572, EC 2.7.1.165). Catalysed by glycerate 2-kinase: glyctk (124389105).
* D-Glucono-1,5-lactone => D-Gluconic acid. D-Glucono-1,5-lactone + H2O <=> D-Gluconic acid (R01519, EC 3.1.1.17). Catalysed by gluconolactonase: rgn (124402986).
* D-Ribose <=> D-Ribose 5-phosphate. ATP + D-Ribose <=> ADP + D-Ribose 5-phosphate (R01051, EC 2.7.1.15). Catalysed by ribokinase: rbks (124389642).
* alpha-D-Ribose 1-phosphate <=> D-Ribose 5-phosphate (R01057, EC 5.4.2.2, 5.4.2.7). Catalysed by phosphoglucomutase: 124388096, pgm1 (124391716); phosphoglucomutase / phosphopentomutase: pgm2 (124381681).
* Sedoheptulose => Sedoheptulose 7-phosphate. ATP + Sedoheptulose <=> ADP + Sedoheptulose 7-phosphate (R01844, EC 2.7.1.14). Catalysed by sedoheptulokinase: shpk (124379112).
* 2-Deoxy-D-ribose 1-phosphate <=> 2-Deoxy-D-ribose 5-phosphate (R02749, EC 5.4.2.7). Catalysed by phosphoglucomutase / phosphopentomutase: pgm2.
* 2-Deoxy-D-ribose 5-phosphate <=> D-Glyceraldehyde 3-phosphate. 2-Deoxy-D-ribose 5-phosphate <=> D-Glyceraldehyde 3-phosphate + Acetaldehyde (R01066, EC 4.1.2.4). Catalysed by deoxyribose-phosphate aldolase: dera (124400925).
* Deoxyribose <=> 2-Deoxy-D-ribose 5-phosphate. 2-Deoxy-D-ribose 5-phosphate + ADP <=> Deoxyribose + ATP (R02750, EC 2.7.1.15). Catalysed by ribokinase: rbks.

Modules complete in this genome
* PRPP biosynthesis, ribose-5P => PRPP (M00005)
* Pentose phosphate pathway, non-oxidative phase, fructose-6P => ribose-5P (M00007)
